Pathway: Terpenoid backbone biosynthesis - Bremerella sp. P1
KEGG pathway brem00900
Organism: Bremerella sp. P1 (Prokaryotes > Bacteria > Planctomycetota > Bremerella)
Projected from a reference pathway through KEGG orthologs, so not all of it need apply to this organism.
Class: Metabolism > Metabolism of terpenoids and polyketides

C5 isoprenoid biosynthesis, non-mevalonate pathway (module M00096, partly present)
1) D-Glyceraldehyde 3-phosphate + Pyruvate <=> 1-Deoxy-D-xylulose 5-phosphate. Pyruvate + D-Glyceraldehyde 3-phosphate <=> 1-Deoxy-D-xylulose 5-phosphate + CO2 (R05636, EC 2.2.1.7). Catalysed by 1-deoxy-D-xylulose-5-phosphate synthase: dxs (PSR63_01850).
2) 1-Deoxy-D-xylulose 5-phosphate => 2-C-Methyl-D-erythritol 4-phosphate. 2-C-Methyl-D-erythritol 4-phosphate + NADP+ <=> 1-Deoxy-D-xylulose 5-phosphate + NADPH + H+ (R05688, EC 1.1.1.267). Catalysed by 1-deoxy-D-xylulose-5-phosphate reductoisomerase: dxr (PSR63_17600).
3) 2-C-Methyl-D-erythritol 4-phosphate => 4-(Cytidine 5'-diphospho)-2-C-methyl-D-erythritol. 2-C-Methyl-D-erythritol 4-phosphate + CTP <=> 4-(Cytidine 5'-diphospho)-2-C-methyl-D-erythritol + Diphosphate (R05633, EC 2.7.7.60). Catalysed by 2-C-methyl-D-erythritol 4-phosphate cytidylyltransferase: ispD (PSR63_17355).
4) 4-(Cytidine 5'-diphospho)-2-C-methyl-D-erythritol => 2-Phospho-4-(cytidine 5'-diphospho)-2-C-methyl-D-erythritol. 4-(Cytidine 5'-diphospho)-2-C-methyl-D-erythritol + ATP <=> 2-Phospho-4-(cytidine 5'-diphospho)-2-C-methyl-D-erythritol + ADP (R05634, EC 2.7.1.148). Catalysed by 4-diphosphocytidyl-2-C-methyl-D-erythritol kinase: ispE (PSR63_15275).
5) 2-Phospho-4-(cytidine 5'-diphospho)-2-C-methyl-D-erythritol => 2-C-Methyl-D-erythritol 2,4-cyclodiphosphate. 2-Phospho-4-(cytidine 5'-diphospho)-2-C-methyl-D-erythritol <=> 2-C-Methyl-D-erythritol 2,4-cyclodiphosphate + CMP (R05637, EC 4.6.1.12). Catalysed by 2-C-methyl-D-erythritol 2,4-cyclodiphosphate synthase: ispF (PSR63_02575).
6) 2-C-Methyl-D-erythritol 2,4-cyclodiphosphate => 1-Hydroxy-2-methyl-2-butenyl 4-diphosphate. 2-C-Methyl-D-erythritol 2,4-cyclodiphosphate + 2 Reduced ferredoxin <=> 1-Hydroxy-2-methyl-2-butenyl 4-diphosphate + H2O + 2 Oxidized ferredoxin (R08689, EC 1.17.7.1). Catalysed by (E)-4-hydroxy-3-methylbut-2-enyl-diphosphate synthase: ispG (PSR63_26680). Alternatively: 1-Hydroxy-2-methyl-2-butenyl 4-diphosphate + H2O + Oxidized flavodoxin <=> 2-C-Methyl-D-erythritol 2,4-cyclodiphosphate + Reduced flavodoxin (R10859, EC 1.17.7.3). Catalysed by (E)-4-hydroxy-3-methylbut-2-enyl-diphosphate synthase: ispG.
7) 1-Hydroxy-2-methyl-2-butenyl 4-diphosphate => Isopentenyl diphosphate. 1-Hydroxy-2-methyl-2-butenyl 4-diphosphate + 2 Reduced ferredoxin + 2 H+ <=> Isopentenyl diphosphate + 2 Oxidized ferredoxin + H2O (R05884, EC 1.17.7.4). Catalysed by 4-hydroxy-3-methylbut-2-en-1-yl diphosphate reductase: ispH (PSR63_06030).
8) Isopentenyl diphosphate <=> Dimethylallyl diphosphate. Reaction R01123. No gene is listed for this step.

C10-C20 isoprenoid biosynthesis, bacteria (module M00364, partly present)
1) Dimethylallyl diphosphate + Isopentenyl diphosphate => Geranyl diphosphate. Dimethylallyl diphosphate + Isopentenyl diphosphate <=> Diphosphate + Geranyl diphosphate (R01658, EC 2.5.1.1). Catalysed by geranylgeranyl diphosphate synthase, type II: PSR63_01855.
2) Geranyl diphosphate + Isopentenyl diphosphate => trans,trans-Farnesyl diphosphate. Geranyl diphosphate + Isopentenyl diphosphate <=> Diphosphate + trans,trans-Farnesyl diphosphate (R02003, EC 2.5.1.10). Catalysed by geranylgeranyl diphosphate synthase, type II: PSR63_01855.
3) trans,trans-Farnesyl diphosphate + Isopentenyl diphosphate => Geranylgeranyl diphosphate. trans,trans-Farnesyl diphosphate + Isopentenyl diphosphate <=> Diphosphate + Geranylgeranyl diphosphate (R02061, EC 2.5.1.29). Catalysed by geranylgeranyl diphosphate synthase, type II: PSR63_01855.

Further reactions
  trans-Anhydromevalonate 5-phosphate => Isopentenyl phosphate. trans-Anhydromevalonate 5-phosphate <=> Isopentenyl phosphate + CO2 (R12895, EC 4.1.1.126). Catalysed by flavin prenyltransferase: PSR63_03835.
  1-Hydroxy-2-methyl-2-butenyl 4-diphosphate => Dimethylallyl diphosphate. Dimethylallyl diphosphate + 2 Oxidized ferredoxin + H2O <=> 1-Hydroxy-2-methyl-2-butenyl 4-diphosphate + 2 Reduced ferredoxin + 2 H+ (R08210, EC 1.17.7.4). Catalysed by 4-hydroxy-3-methylbut-2-en-1-yl diphosphate reductase: ispH.
  trans,trans-Farnesyl diphosphate => di-trans,poly-cis-Undecaprenyl diphosphate. trans,trans-Farnesyl diphosphate + 8 Isopentenyl diphosphate <=> di-trans,poly-cis-Undecaprenyl diphosphate + 8 Diphosphate (R06447, EC 2.5.1.31). Catalysed by undecaprenyl diphosphate synthase: PSR63_18155.
  trans,trans-Farnesyl diphosphate => all-trans-Octaprenyl diphosphate. trans,trans-Farnesyl diphosphate + 5 Isopentenyl diphosphate <=> all-trans-Octaprenyl diphosphate + 5 Diphosphate (R09248, EC 2.5.1.90). Catalysed by octaprenyl-diphosphate synthase: PSR63_27625.
